Organism: Tribonema minus. Proteins placed by automatic annotation (unreviewed entries).

Sub-pathway: pyridoxal 5'-phosphate from pyridoxine 5'-phosphate
Step 1 of 1: pyridoxal 5'-phosphate synthase (EC 1.4.3.5). Genes: JKP88DRAFT_297033 (A0A836CLR6)
  pyridoxine 5'-phosphate + O2 = pyridoxal 5'-phosphate + H2O2 [RHEA:15149]
  pyridoxamine 5'-phosphate + O2 + H2O = pyridoxal 5'-phosphate + H2O2 + NH4(+) [RHEA:15817]

Not placed at a step:
Other members. Genes: JKP88DRAFT_334993 (A0A835YKP1)

Pathway: pyridoxal 5'-phosphate salvage (cofactor metabolism) in Tribonema minus.
